A KEGG organism pathway
Organism: Providencia hangzhouensis (Prokaryotes > Bacteria > Enterobacteria > Providencia)
Genes are placed on KEGG's reference pathway by orthology. The organism may not use every step.

[Genes]
- fliE (PZ638_13210): flagellar hook-basal body complex protein FliE [K02408]
- fliF (PZ638_13215): flagellar basal-body MS-ring/collar protein FliF [K02409]
- fliG (PZ638_13220): flagellar motor switch protein FliG [K02410]
- fliH (PZ638_13225): flagellar assembly protein FliH [K02411]
- fliI (PZ638_13230): flagellar protein export ATPase FliI [K02412; EC 7.4.2.8]
- fliJ (PZ638_13235): flagellar export protein FliJ [K02413]
- PZ638_13240: flagellar hook-length control protein FliK [K02414]
- fliL (PZ638_13245): flagellar basal body-associated protein FliL [K02415]
- fliM (PZ638_13250): flagellar motor switch protein FliM [K02416]
- fliN (PZ638_13255): flagellar motor switch protein FliN [K02417]
- fliO (PZ638_13260): flagellar biosynthetic protein FliO [K02418]
- fliP (PZ638_13265): flagellar type III secretion system pore protein FliP [K02419]
- fliQ (PZ638_13270): flagellar biosynthesis protein FliQ [K02420]
- fliR (PZ638_13275): flagellar biosynthetic protein FliR [K02421]
- flhA (PZ638_13360): flagellar biosynthesis protein FlhA [K02400]
- flhB (PZ638_13365): flagellar biosynthesis protein FlhB [K02401]
- flgA (PZ638_13345): flagellar basal body P-ring formation chaperone FlgA [K02386]
- flgB (PZ638_13340): flagellar basal body rod protein FlgB [K02387]
- flgC (PZ638_13335): flagellar basal body rod protein FlgC [K02388]
- PZ638_13330: flagellar hook capping FlgD N-terminal domain-containing protein [K02389]
- flgE (PZ638_13325): flagellar hook protein FlgE [K02390]
- flgF (PZ638_13320): flagellar basal body rod protein FlgF [K02391]
- flgG (PZ638_13315): flagellar basal-body rod protein FlgG [K02392]
- PZ638_13310: flagellar basal body L-ring protein FlgH [K02393]
- PZ638_13305: flagellar basal body P-ring protein FlgI [K02394]
- flgJ (PZ638_13300): flagellar assembly peptidoglycan hydrolase FlgJ [K02395]
- flgK (PZ638_13295): flagellar hook-associated protein FlgK [K02396]
- flgL (PZ638_13290): flagellar hook-associated protein FlgL [K02397]
- PZ638_13150: FliC/FljB family flagellin [K02406]
- fliD (PZ638_13155): flagellar filament capping protein FliD [K02407]
- fliS (PZ638_13160): flagellar export chaperone FliS [K02422]
- fliT (PZ638_13165): flagellar protein FliT [K02423]
- motA (PZ638_13435): flagellar motor stator protein MotA [K02556]
- motB (PZ638_13430): flagellar motor protein MotB [K02557]
- flgM (PZ638_13350): flagellar biosynthesis anti-sigma factor FlgM [K02398]
- flgN (PZ638_13355): flagellar export chaperone FlgN [K02399]
- fliZ (PZ638_13480): flagella biosynthesis regulatory protein FliZ [K02425]
- PZ638_20840: hypothetical protein [K02425]
- rpoD (PZ638_16315): RNA polymerase sigma factor RpoD [K03086]
- flhD (PZ638_13445): flagellar transcriptional regulator FlhD [K02403]
- flhC (PZ638_13440): flagellar transcriptional regulator FlhC [K02402]
- rpoN (PZ638_16985): RNA polymerase factor sigma-54 [K03092]
- PZ638_13140: RNA polymerase sigma factor FliA [K02405]

The pathway described above: Flagellar assembly - Providencia hangzhouensis
KEGG pathway phag02040
Class: Cellular Processes > Cell motility
